A KEGG organism pathway
Organism: Methanimicrococcus hongohii (Prokaryotes > Archaea > Methanobacteriota > Methanimicrococcus)
The steps and any description are KEGG's general ones. This genome's genes are matched to them by orthology.

[Reactions]
- 7,8-Dihydroneopterin => 6-(Hydroxymethyl)-7,8-dihydropterin. 7,8-Dihydroneopterin <=> Glycolaldehyde + 6-(Hydroxymethyl)-7,8-dihydropterin (R03504, EC 4.1.2.25). Catalysed by dihydroneopterin aldolase: MmiHf6_15290.
- 6-(Hydroxymethyl)-7,8-dihydropterin => 6-Hydroxymethyl-7,8-dihydropterin diphosphate. ATP + 6-(Hydroxymethyl)-7,8-dihydropterin <=> AMP + 6-Hydroxymethyl-7,8-dihydropterin diphosphate (R03503, EC 2.7.6.3). Catalysed by 2-amino-4-hydroxy-6-hydroxymethyldihydropteridine diphosphokinase: MmiHf6_03880.
- 6-(Hydroxymethyl)-7,8-dihydropterin => Dihydropteroate. 6-(Hydroxymethyl)-7,8-dihydropterin + 4-Aminobenzoate <=> Dihydropteroate + H2O (R03066, EC 2.5.1.15). Catalysed by dihydropteroate synthase: folP (MmiHf6_18120).
- 6-Hydroxymethyl-7,8-dihydropterin diphosphate => Dihydropteroate. 6-Hydroxymethyl-7,8-dihydropterin diphosphate + 4-Aminobenzoate <=> Diphosphate + Dihydropteroate (R03067, EC 2.5.1.15). Catalysed by dihydropteroate synthase: folP.
- 7-Carboxy-7-carbaguanine => 7-Cyano-7-carbaguanine. 2 ATP + Ammonia + 7-Carboxy-7-carbaguanine <=> 2 AMP + 2 Diphosphate + 7-Cyano-7-carbaguanine (R09978, EC 6.3.4.20). Catalysed by 7-cyano-7-deazaguanine synthase: queC (MmiHf6_01220).
- GTP => 7,8-Dihydroneopterin 2',3'-cyclic phosphate. GTP + H2O <=> 7,8-Dihydroneopterin 2',3'-cyclic phosphate + Formate + Diphosphate (R10348, EC 3.5.4.39). Catalysed by GTP cyclohydrolase IV: folE2 (MmiHf6_13270).
- 5-Phospho-alpha-D-ribose 1-diphosphate + 4-Hydroxybenzoate => 4-(beta-D-Ribofuranosyl)phenol 5'-phosphate. 5-Phospho-alpha-D-ribose 1-diphosphate + 4-Hydroxybenzoate <=> 4-(beta-D-Ribofuranosyl)phenol 5'-phosphate + CO2 + Diphosphate (R11102, EC 2.4.2.54). Catalysed by beta-ribofuranosylaminobenzene 5'-phosphate synthase: MmiHf6_11610.

[Compounds on the reference map, across all species]
GTP; Tetrahydrofolate; 5-Phospho-alpha-D-ribose 1-diphosphate; 4-Hydroxybenzoate; Chorismate; Glycolaldehyde; Dihydrobiopterin; Tetrahydrobiopterin; Dihydrofolate; Folate; 4-Aminobenzoate; Sepiapterin; Dihydropteroate; 5,6,7,8-Tetrahydromethanopterin; 6-(Hydroxymethyl)-7,8-dihydropterin; 2,5-Diamino-6-(5-phospho-D-ribosylamino)pyrimidin-4(3H)-one; Pyrimidodiazepine; 7,8-Dihydrobiopterin; THF-polyglutamate; 6-Pyruvoyltetrahydropterin; 6-Lactoyl-5,6,7,8-tetrahydropterin; 6-Hydroxymethyl-7,8-dihydropterin diphosphate; 7,8-Dihydroneopterin; 7,8-Dihydroneopterin 3'-triphosphate; Formamidopyrimidine nucleoside triphosphate; 2,5-Diaminopyrimidine nucleoside triphosphate; Molybdopterin; Dihydroneopterin phosphate; Neopterin; 7,8-Dihydromethanopterin; 2,5-Diamino-6-(5'-triphosphoryl-3',4'-trihydroxy-2'-oxopentyl)-amino-4-oxopyrimidine; Biopterin; THF-L-glutamate; 4-Amino-4-deoxychorismate; 4a-Hydroxytetrahydrobiopterin; 7-Cyano-7-carbaguanine; 7-Aminomethyl-7-carbaguanine; Molybdoenzyme molybdenum cofactor; Precursor Z; Tetrahydrosarcinapterin; Adenylated molybdopterin; Guanylyl molybdenum cofactor; 6-Carboxy-5,6,7,8-tetrahydropterin; 7-Carboxy-7-carbaguanine; L-threo-Tetrahydrobiopterin; 4-(beta-D-Ribofuranosyl)aniline 5'-phosphate; N-[(7,8-Dihydropterin-6-yl)methyl]-4-(beta-D-ribofuranosyl)aniline 5'-phosphate; 7,8-Dihydroneopterin 2'-phosphate; 7,8-Dihydroneopterin 2',3'-cyclic phosphate; 5,6,7,8-Tetrahydromonapterin; 7,8-Dihydromonapterin; 7,8-Dihydroxanthopterin; 7,8-Dihydromonapterin 3'-triphosphate; 4-(beta-D-Ribofuranosyl)phenol 5'-phosphate; (8S)-3',8-Cyclo-7,8-dihydroguanosine 5'-triphosphate; Cytidylyl molybdenum cofactor; Thio-molybdenum cofactor; 6-(1'-Hydroxy-2'-oxopropyl)-tetrahydropterin

The pathway described above: Folate biosynthesis - Methanimicrococcus hongohii
KEGG pathway mehf00790
Class: Metabolism > Metabolism of cofactors and vitamins

[Related pathways]
- Purine metabolism; Phenylalanine, tyrosine and tryptophan biosynthesis; One carbon pool by folate; Methane metabolism
